Xylan degradation in Aspergillus wentii DTO 134E9

Class: Glycan degradation. Proteins placed by automatic annotation (unreviewed entries).

Other members. Genes: ASPWEDRAFT_165629 (A0A1L9R4P1), ASPWEDRAFT_44378 (A0A1L9RBH8), ASPWEDRAFT_39760 (A0A1L9RID8), ASPWEDRAFT_182798 (A0A1L9RIF0), ASPWEDRAFT_112004 (A0A1L9RIJ7), ASPWEDRAFT_166286 (A0A1L9RZ73)
